Anaplerotic Reactions in Sporosarcina koreensis Q1
Subsystem of EMBL GEMs Sporosarcina koreensis Q1, a genome-scale metabolic model of Sporosarcina koreensis Q1. It holds 6 reactions and 6 genes.
The model file names no subsystems; reactions are grouped by the subsystem or pathway that their identifiers have in BiGG, VMH, KEGG or MetaCyc, so a group may be only a fragment of its pathway.

reaction | equation | compartment | EC | gene rule | PMID
ICL: Isocitrate lyase | Isocitrate -> Glyoxylate + Succinate | cytosol | 4.1.3.1 | WP_060209371.1 | -
MALS: Malate synthase | Acetyl-CoA + Glyoxylate + H2O -> CoA + H+ + L-Malate | cytosol | 2.3.3.9 | WP_060209385.1 | -
ME1: Malic enzyme (NAD) | L-Malate + NAD+ -> CO2 + NADH + Pyruvate | cytosol | 1.1.1.39 | WP_060206599.1 | -
ME2: Malic enzyme (NADP) | L-Malate + NADP+ -> CO2 + NADPH + Pyruvate | cytosol | 1.1.1.40 | WP_060206599.1 | -
PPA: Inorganic diphosphatase | H2O + Diphosphate -> H+ + 2 Phosphate | cytosol | 3.6.1.1 | WP_060205790.1 or WP_060209899.1 | -
PPCK: Phosphoenolpyruvate carboxykinase | ATP + Oxaloacetate -> ADP + CO2 + Phosphoenolpyruvate | cytosol | 4.1.1.49 | WP_060206607.1 | -